Pathway: Starch and sucrose metabolism - Listeria ivanovii subsp. ivanovii PAM 55
KEGG pathway liv00500
Organism: Listeria ivanovii subsp. ivanovii PAM 55 (Prokaryotes > Bacteria > Bacilli > Listeria)
The steps and any description are KEGG's general ones. This genome's genes are matched to them by orthology.
Class: Metabolism > Carbohydrate metabolism

[Reactions]
  D-Glucose 1-phosphate => UDP-glucose. UTP + D-Glucose 1-phosphate <=> Diphosphate + UDP-glucose (R00289, EC 2.7.7.9). Catalysed by UTP--glucose-1-phosphate uridylyltransferase: LIV_1025.
  D-Glucose 1-phosphate <=> D-Glucose 6-phosphate (R08639, EC 5.4.2.2). Catalysed by phosphoglucomutase: LIV_2382.
  D-Glucose => D-Glucose 6-phosphate. ATP + D-Glucose <=> ADP + D-Glucose 6-phosphate (R00299, EC 2.7.1.2). Catalysed by glucokinase: LIV_0439, LIV_1290.
  beta-D-Glucose 1-phosphate <=> D-Glucose 6-phosphate (R11310, EC 5.4.2.6). Catalysed by beta-phosphoglucomutase: LIV_2764.
  D-Glucose 6-phosphate <=> D-Fructose 6-phosphate (R00771, EC 5.3.1.9). Catalysed by glucose-6-phosphate isomerase: pgi (LIV_2278).
  alpha,alpha'-Trehalose 6-phosphate => D-Glucose + D-Glucose 6-phosphate. H2O + alpha,alpha'-Trehalose 6-phosphate <=> D-Glucose + D-Glucose 6-phosphate (R00837, EC 3.2.1.122, 3.2.1.93). Catalysed by trehalose-6-phosphate hydrolase: LIV_0800, LIV_1207; maltose-6'-phosphate glucosidase: LIV_0077, LIV_1057.
  alpha,alpha-Trehalose => alpha,alpha'-Trehalose 6-phosphate. alpha,alpha-Trehalose + Protein N(pi)-phospho-L-histidine <=> alpha,alpha'-Trehalose 6-phosphate + Protein histidine (R02780, EC 2.7.1.201). Catalysed by sugar PTS system EIIA component: LIV_0962, LIV_1059; trehalose PTS system EIIBC or EIIBCA component: LIV_1208.
  Cellobiose => D-Glucose. Cellobiose + H2O <=> 2 D-Glucose (R00306, EC 3.2.1.21). Catalysed by beta-glucosidase: LIV_1571, LIV_1705; beta-glucosidase: LIV_0301.
  Cellobiose => 6-Phospho-beta-D-glucosyl-(1,4)-D-glucose. Protein N(pi)-phospho-L-histidine + Cellobiose <=> Protein histidine + 6-Phospho-beta-D-glucosyl-(1,4)-D-glucose (R11172, EC 2.7.1.205). Catalysed by cellobiose PTS system EIIA component: LIV_0858, LIV_1570, LIV_1695, LIV_2244, LIV_2605, LIV_2648, LIV_2717; cellobiose PTS system EIIB component: LIV_0303, LIV_0817, LIV_0856, LIV_1036, LIV_1572, LIV_1696, LIV_2284, LIV_2603, LIV_2653, LIV_2714; cellobiose PTS system EIIC component: LIV_0032, LIV_0302, LIV_0742, LIV_0818, LIV_0843, LIV_0857, LIV_1573, LIV_1633, LIV_2604, LIV_2652, LIV_2662, LIV_2715.
  6-Phospho-beta-D-glucosyl-(1,4)-D-glucose => D-Glucose 6-phosphate + D-Glucose. 6-Phospho-beta-D-glucosyl-(1,4)-D-glucose + H2O <=> D-Glucose + D-Glucose 6-phosphate (R00839, EC 3.2.1.86). Catalysed by 6-phospho-beta-glucosidase: LIV_0446, LIV_0460; 6-phospho-beta-glucosidase: LIV_0017, LIV_0094, LIV_0240, LIV_0247, LIV_0271, LIV_0502, LIV_0859, LIV_2649, LIV_2713.
  Cellodextrin => Cellobiose + D-Glucose. Cellodextrin + (n-2) H2O <=> (n-2) D-Glucose + Cellobiose (R02887, EC 3.2.1.21). Catalysed by beta-glucosidase: LIV_1571, LIV_1705; beta-glucosidase: LIV_0301.
  Starch <=> Dextrin + Maltose (R02112, EC 3.2.1.133). Catalysed by cyclomaltodextrinase / maltogenic alpha-amylase / neopullulanase: LIV_2118.
  Maltose => D-Glucose. Maltose + H2O <=> 2 D-Glucose (R00028, EC 3.2.1.20). Catalysed by alpha-glucosidase: LIV_0153.
  Maltose => D-Glucose + beta-D-Glucose 1-phosphate. Maltose + Orthophosphate <=> D-Glucose + beta-D-Glucose 1-phosphate (R01555, EC 2.4.1.8). Catalysed by maltose phosphorylase: LIV_2113.
  Maltose => Maltose 6'-phosphate. Protein N(pi)-phospho-L-histidine + Maltose <=> Protein histidine + Maltose 6'-phosphate (R04111, EC 2.7.1.208). Catalysed by alpha-glucoside PTS system EIICB component: LIV_1056; sugar PTS system EIIA component: LIV_0962, LIV_1059.
  Maltose 6'-phosphate => D-Glucose + D-Glucose 6-phosphate. H2O + Maltose 6'-phosphate <=> D-Glucose + D-Glucose 6-phosphate (R00838, EC 3.2.1.122). Catalysed by maltose-6'-phosphate glucosidase: LIV_0077, LIV_1057.
  Dextrin => D-Glucose. Dextrin + H2O <=> D-Glucose + Dextrin (R01791, EC 3.2.1.10). Catalysed by oligo-1,6-glucosidase: LIV_0154, LIV_0235.
  Cyclomaltodextrin => Maltodextrin. Cyclomaltodextrin + H2O <=> Maltodextrin (R03122, EC 3.2.1.54). Catalysed by cyclomaltodextrinase / maltogenic alpha-amylase / neopullulanase: LIV_2118.
  Maltodextrin => Maltose. Maltodextrin + H2O <=> Maltose (R11262, EC 3.2.1.133). Catalysed by cyclomaltodextrinase / maltogenic alpha-amylase / neopullulanase: LIV_2118.
  Sucrose => D-Glucose + D-Fructose. Sucrose + H2O <=> D-Fructose + D-Glucose (R00801, EC 3.2.1.10, 3.2.1.20). Catalysed by oligo-1,6-glucosidase: LIV_0154, LIV_0235; alpha-glucosidase: LIV_0153.
  D-Fructose => D-Fructose 6-phosphate. ATP + D-Fructose <=> ADP + D-Fructose 6-phosphate (R00760, EC 2.7.1.4). Catalysed by fructokinase: LIV_0747.
  Sucrose <=> D-Fructose + D-Glucose 1-phosphate. Sucrose + Orthophosphate <=> D-Fructose + D-Glucose 1-phosphate (R00803, EC 2.4.1.7). Catalysed by sucrose phosphorylase: LIV_0236.
  Isomaltose => D-Glucose. Isomaltose + H2O <=> alpha-D-Glucose + D-Glucose (R01718, EC 3.2.1.10). Catalysed by oligo-1,6-glucosidase: LIV_0154, LIV_0235.
  beta-D-Glucoside => D-Glucose. beta-D-Glucoside + H2O <=> D-Glucose + ROH (R03527, EC 3.2.1.21). Catalysed by beta-glucosidase: LIV_1571, LIV_1705; beta-glucosidase: LIV_0301.

[Compounds on the reference map, across all species]
UDP-glucose; D-Glucose; D-Fructose 6-phosphate; Sucrose; D-Glucose 6-phosphate; D-Fructose; D-Glucose 1-phosphate; Cellobiose; Maltose; Isomaltose; Starch; Dextran; GDP-glucose; ADP-glucose; CDP-glucose; beta-D-Glucose 1-phosphate; alpha,alpha'-Trehalose 6-phosphate; Amylose; Dextrin; Cellulose; beta-D-Glucoside; 1,3-beta-D-Glucan; Cyclomaltodextrin; alpha,alpha-Trehalose; alpha-D-Glucose 1,6-bisphosphate; Levanbiose; Cellodextrin; Maltodextrin; Sucrose 6'-phosphate; Maltose 6'-phosphate; (2,1-beta-D-Fructosyl)n; 6-Phospho-beta-D-glucosyl-(1,4)-D-glucose; 3-Ketosucrose; Levan; 1-alpha-D-[(1->4)-alpha-D-Glucosyl](n-1)-alpha-D-glucopyranoside; Sucrose 6-phosphate; alpha-Maltose 1-phosphate

[Related pathways]
  Glycolysis / Gluconeogenesis; Amino sugar and nucleotide sugar metabolism
